Sulfur metabolism - Providencia zhijiangensis
KEGG pathway pzj00920
Organism: Providencia zhijiangensis (Prokaryotes > Bacteria > Enterobacteria > Providencia)
Derived from the reference map by orthology, which does not show that the pathway is active here.
Only part of this genome's gene assignments is listed here.
Class: Metabolism > Energy metabolism

[Assimilatory sulfate reduction, sulfate => H2S (module M00176, complete in this genome)]
1. Sulfate <=> Adenylyl sulfate. ATP + Sulfate <=> Diphosphate + Adenylyl sulfate (R00529, EC 2.7.7.4). Catalysed by sulfate adenylyltransferase subunit 1: cysN (QS795_013485); sulfate adenylyltransferase subunit 2: cysD (QS795_013490).
2. Adenylyl sulfate => 3'-Phosphoadenylyl sulfate. ATP + Adenylyl sulfate <=> ADP + 3'-Phosphoadenylyl sulfate (R00509, EC 2.7.1.25). Catalysed by adenylylsulfate kinase: cysC (QS795_013480).
3. 3'-Phosphoadenylyl sulfate => Sulfite. Reaction R02021.
4. Sulfite <=> Hydrogen sulfide. Hydrogen sulfide + 3 NADP+ + 3 H2O <=> Sulfite + 3 NADPH + 3 H+ (R00858, EC 1.8.1.2). Catalysed by sulfite reductase (NADPH) flavoprotein alpha-component: cysJ (QS795_013510); sulfite reductase (NADPH) hemoprotein beta-component: cysI (QS795_013505).

[Cysteine biosynthesis, serine => cysteine (module M00021, complete in this genome)]
1. L-Serine => O-Acetyl-L-serine. L-Serine + Acetyl-CoA <=> O-Acetyl-L-serine + CoA (R00586, EC 2.3.1.30). Catalysed by serine O-acetyltransferase: cysE (QS795_017115).
2. O-Acetyl-L-serine + Hydrogen sulfide => L-Cysteine. O-Acetyl-L-serine + Hydrogen sulfide <=> L-Cysteine + Acetate (R00897, EC 2.5.1.47). Catalysed by cysteine synthase: cysK (QS795_011320).

[Further reactions]
* 3'-Phosphoadenylyl sulfate => Adenylyl sulfate. 3'-Phosphoadenylyl sulfate + H2O <=> Adenylyl sulfate + Orthophosphate (R00508, EC 3.1.3.7). Catalysed by 3'(2'), 5'-bisphosphate nucleotidase: cysQ (QS795_016005).
* O-Succinyl-L-homoserine + Hydrogen sulfide => Succinate + L-Homocysteine. O-Succinyl-L-homoserine + Hydrogen sulfide <=> L-Homocysteine + Succinate (R01288, EC 2.5.1.48). Catalysed by cystathionine gamma-synthase: metB (QS795_016865).
* Dimethyl sulfoxide => Dimethyl sulfide. Dimethyl sulfide + Menaquinone + H2O <=> Dimethyl sulfoxide + Menaquinol (R09501, EC 1.8.5.3). Catalysed by anaerobic dimethyl sulfoxide reductase subunit A: dmsA (QS795_000535); anaerobic dimethyl sulfoxide reductase subunit B: QS795_000540.
* Thiosulfate => Sulfite. Thiosulfate + Cyanide ion <=> Sulfite + Thiocyanate (R01931, EC 2.8.1.1). Catalysed by thiosulfate/3-mercaptopyruvate sulfurtransferase: sseA (QS795_004980); thiosulfate sulfurtransferase: glpE (QS795_000905).
* Tetrathionate => Thiosulfate. Tetrathionate + 2 e- <=> 2 Thiosulfate (R10150). Catalysed by tetrathionate reductase subunit A: ttrA (QS795_006020); tetrathionate reductase subunit B: ttrB (QS795_006010); tetrathionate reductase subunit C: ttrC (QS795_006015).
* L-Homoserine => O-Succinyl-L-homoserine. Succinyl-CoA + L-Homoserine <=> CoA + O-Succinyl-L-homoserine (R01777, EC 2.3.1.46). Catalysed by homoserine O-succinyltransferase/O-acetyltransferase: metA (QS795_001705).

[Other genes on the map]
* cysA (QS795_011345): sulfate/thiosulfate transport system ATP-binding protein [K02045; EC 7.3.2.3]
* cysT (QS795_011355): sulfate/thiosulfate transport system permease protein [K02046]
* cysP (QS795_011360): sulfate/thiosulfate transport system substrate-binding protein [K02048]
* QS795_016980: sulfate ABC transporter substrate-binding protein [K23163]

[Modules complete in this genome]
* Cysteine biosynthesis, serine => cysteine (M00021)
* Assimilatory sulfate reduction, sulfate => H2S (M00176)
